Organism: Erigeron canadensis
Source: MapMan bin assignment (PLAZA 5.0)

Genes assigned to this bin (2):
- ECA233G5934
- ECA240G1636

MapMan bin: Vesicle trafficking > post-Golgi trafficking > clathrin coated vesicle (CCV) machinery > AP-2 cargo adaptor complex > large subunit beta (AP1/2B)
Identifier: 22.3.1.3.2
Parent bin: Vesicle trafficking > post-Golgi trafficking > clathrin coated vesicle (CCV) machinery > AP-2 cargo adaptor complex
